RNA biosynthesis > RNA polymerase III-dependent transcription > TFIIIc transcription factor complex > promotor-binding component TFC3
Beta vulgaris, MapMan bin assignment (PLAZA 5.0)

Identifier: 15.4.4.3
Parent bin: RNA biosynthesis > RNA polymerase III-dependent transcription > TFIIIc transcription factor complex

Genes assigned to this bin (1):
- EL10Ac9g22289
